# Multi-process regulation > UPR (Unfolded Protein Response) signalling > IRE1-bZIP60 pathway

Organism: Capsicum annuum
Source: MapMan bin assignment (PLAZA 5.0)

Multi-process regulation > UPR (Unfolded Protein Response) signalling > IRE1-bZIP60 pathway > bifunctional protein kinase and ribonuclease (IRE1) (3):
- CAN.G1238.24
- CAN.G1238.25
- CAN.G311.140

Multi-process regulation > UPR (Unfolded Protein Response) signalling > IRE1-bZIP60 pathway > transcription factor (bZIP60) (1):
- CAN.G1330.24

Multi-process regulation > UPR (Unfolded Protein Response) signalling > IRE1-bZIP60 pathway > regulatory mediator (SVB) (8):
- CAN.G702.37
- CAN.G792.26
- CAN.G1076.38
- CAN.G370.69
- CAN.G222.28
- CAN.G1076.37
- CAN.G90.3
- CAN.G567.86

Identifier: 27.11.1
Parent bin: Multi-process regulation > UPR (Unfolded Protein Response) signalling
Child terms with annotated genes: Multi-process regulation > UPR (Unfolded Protein Response) signalling > IRE1-bZIP60 pathway > bifunctional protein kinase and ribonuclease (IRE1) (3); Multi-process regulation > UPR (Unfolded Protein Response) signalling > IRE1-bZIP60 pathway > transcription factor (bZIP60) (1); Multi-process regulation > UPR (Unfolded Protein Response) signalling > IRE1-bZIP60 pathway > regulatory mediator (SVB) (8)
